One subsystem of EMBL GEMs Roseisalinus antarcticus CECT 7023, a genome-scale metabolic model of Roseisalinus antarcticus CECT 7023: 9 reactions and 10 genes.
The model file names no subsystems; reactions are grouped by the subsystem or pathway that their identifiers have in BiGG, VMH, KEGG or MetaCyc, so a group may be only a fragment of its pathway.

- H2O + NAD+ + Propanal -> 2 H+ + NADH + Propionate (n-C3:0) in the cytosol. Aldehyde dehydrogenase  propanal  NAD, encoded by WP_085878202.1.
- H2O + NAD+ + Aminoacetaldehyde -> Glycine + H+ + NADH in the cytosol. Aldehyde dehydrogenase  aminoacetaldehyde  NAD, encoded by WP_085878202.1.
- H2O + NAD+ + Hexanal -> 2 H+ + Hexanoate (n-C6:0) + NADH in the cytosol. Aldehyde dehydrogenase  hexanal  NAD (EC 1.2.1.3, 1.2.1.36, 1.2.1.48), encoded by WP_085878202.1.
- H2O + Formamide -> Formate + Ammonium in the cytosol. FORAMD (EC 3.5.1.49), encoded by WP_085877123.1.
- D Galactarate -> H2O + 5 Dehydro 4 deoxy D glucarate in the cytosol. Galactarate dehydratase (EC 4.2.1.42), encoded by WP_085877263.1.
- 5 Dehydro 4 deoxy D glucarate -> Pyruvate + 2 Hydroxy 3 oxopropanoate in the cytosol. 5 dehydro 4 deoxyglucarate aldolase (EC 4.1.2.20), no gene assigned.
- (R)-Glycerate + NAD+ <-> H+ + NADH + 2 Hydroxy 3 oxopropanoate in the cytosol. 2 hydroxy 3 oxopropionate reductase  NAD (EC 1.1.1, 1.1.1.60), encoded by WP_085876971.1.
- ATP + 2-Inosose -> ADP + Dihydroxyacetone phosphate + 2 H+ + Malonate semialdehyde in the cytosol. Inositol catabolic reactions  lumped, encoded by WP_085878378.1 and WP_085878379.1 and WP_085878381.1 and WP_085879939.1 and WP_085879941.1.
- 2 H2O + Dextrin -> 2 D-Glucose in the cytosol. Maltodextrin glucosidase  dextrin, encoded by WP_085879649.1.

Subsystem: Carbohydrates and related molecules